Lipoic acid metabolism - Ensifer canadensis
KEGG pathway ecaa00785
Organism: Ensifer canadensis (Prokaryotes > Bacteria > Alphaproteobacteria > Ensifer)
Genes are placed on KEGG's reference pathway by orthology. The organism may not use every step.
Class: Metabolism > Metabolism of cofactors and vitamins

Pyruvate oxidation, pyruvate => acetyl-CoA (module M00307, complete in this genome)
1. Pyruvate + Thiamin diphosphate => 2-(alpha-Hydroxyethyl)thiamine diphosphate. Pyruvate + Thiamin diphosphate <=> 2-(alpha-Hydroxyethyl)thiamine diphosphate + CO2 (R00014, EC 1.2.4.1). Catalysed by pyruvate dehydrogenase E1 component subunit alpha: pdhA (J3R84_05975); pyruvate dehydrogenase E1 component subunit beta: J3R84_05980; pyruvate dehydrogenase E1 component: J3R84_21455.
2. 2-(alpha-Hydroxyethyl)thiamine diphosphate + Enzyme N6-(lipoyl)lysine <=> [Dihydrolipoyllysine-residue acetyltransferase] S-acetyldihydrolipoyllysine + Thiamin diphosphate (R03270, EC 1.2.4.1). Catalysed by pyruvate dehydrogenase E1 component subunit alpha: pdhA; pyruvate dehydrogenase E1 component subunit beta: J3R84_05980; pyruvate dehydrogenase E1 component: J3R84_21455.
3. [Dihydrolipoyllysine-residue acetyltransferase] S-acetyldihydrolipoyllysine => Acetyl-CoA + Enzyme N6-(dihydrolipoyl)lysine. Acetyl-CoA + Enzyme N6-(dihydrolipoyl)lysine <=> CoA + [Dihydrolipoyllysine-residue acetyltransferase] S-acetyldihydrolipoyllysine (R02569, EC 2.3.1.12). Catalysed by pyruvate dehydrogenase E2 component (dihydrolipoyllysine-residue acetyltransferase): J3R84_05985.
Alternative to steps 1-3: Pyruvate => Acetyl-CoA. Pyruvate + CoA + NAD+ <=> Acetyl-CoA + CO2 + NADH + H+ (R00209, EC 1.2.1.104). Catalysed by pyruvate dehydrogenase E1 component subunit alpha: pdhA; pyruvate dehydrogenase E1 component subunit beta: J3R84_05980; pyruvate dehydrogenase E1 component: J3R84_21455; dihydrolipoyl dehydrogenase: lpdA (J3R84_06000), lpdA (J3R84_15805), lpdA (J3R84_16515), lpdA (J3R84_37550); pyruvate dehydrogenase E2 component (dihydrolipoyllysine-residue acetyltransferase): J3R84_05985.
4. Enzyme N6-(dihydrolipoyl)lysine <=> Enzyme N6-(lipoyl)lysine. Enzyme N6-(dihydrolipoyl)lysine + NAD+ <=> Enzyme N6-(lipoyl)lysine + NADH + H+ (R07618, EC 1.8.1.4). Catalysed by dihydrolipoyl dehydrogenase: lpdA.

Lipoic acid biosynthesis, plants and bacteria, octanoyl-ACP => dihydrolipoyl-E2/H (module M00881, complete in this genome)
1. Octanoyl-[acp] => [Lipoyl-carrier protein E2]-N6-octanoyl-L-lysine. Octanoyl-[acp] + Lipoyl-carrier protein E2 <=> [Lipoyl-carrier protein E2]-N6-octanoyl-L-lysine + Acyl-carrier protein (R12427, EC 2.3.1.181). Catalysed by lipoyl(octanoyl) transferase: lipB (J3R84_05650).
2. [Lipoyl-carrier protein E2]-N6-octanoyl-L-lysine => Enzyme N6-(dihydrolipoyl)lysine. [Lipoyl-carrier protein E2]-N6-octanoyl-L-lysine + [Fe-S] cluster scaffold protein carrying a [4Fe-4S]2+ cluster + 2 S-Adenosyl-L-methionine + 2 Reduced [2Fe-2S] ferredoxin + 8 H+ <=> Enzyme N6-(dihydrolipoyl)lysine + [Fe-S] cluster scaffold protein + 2 Hydrogen sulfide + 4 Fe2+ + 2 L-Methionine + 2 5'-Deoxyadenosine + 2 Oxidized [2Fe-2S] ferredoxin (R12423, EC 2.8.1.8). Catalysed by lipoyl synthase: lipA (J3R84_06010).
3. From the substrate of step 1: Octanoyl-[acp] => [Glycine cleavage system H]-N6-octanoyl-L-lysine. Octanoyl-[acp] + Glycine cleavage system H <=> [Glycine cleavage system H]-N6-octanoyl-L-lysine + Acyl-carrier protein (R12428, EC 2.3.1.181). Catalysed by lipoyl(octanoyl) transferase: lipB.
4. [Glycine cleavage system H]-N6-octanoyl-L-lysine => Dihydrolipoylprotein. [Glycine cleavage system H]-N6-octanoyl-L-lysine + [Fe-S] cluster scaffold protein carrying a [4Fe-4S]2+ cluster + 2 S-Adenosyl-L-methionine + 2 Reduced [2Fe-2S] ferredoxin + 8 H+ <=> Dihydrolipoylprotein + [Fe-S] cluster scaffold protein + 2 Hydrogen sulfide + 4 Fe2+ + 2 L-Methionine + 2 5'-Deoxyadenosine + 2 Oxidized [2Fe-2S] ferredoxin (R12424, EC 2.8.1.8). Catalysed by lipoyl synthase: lipA.

Glycine cleavage system (module M00621, complete in this genome)
1. Glycine + Lipoylprotein <=> [Protein]-S8-aminomethyldihydrolipoyllysine + CO2 (R03425, EC 1.4.4.2). Catalysed by glycine cleavage system P protein (glycine dehydrogenase): gcvP (J3R84_07540).
2. [Protein]-S8-aminomethyldihydrolipoyllysine + Tetrahydrofolate <=> Dihydrolipoylprotein + 5,10-Methylenetetrahydrofolate + Ammonia (R04125, EC 2.1.2.10). Catalysed by glycine cleavage system T protein (aminomethyltransferase): gcvT (J3R84_07530).
3. Dihydrolipoylprotein <=> Lipoylprotein. Dihydrolipoylprotein + NAD+ <=> Lipoylprotein + NADH + H+ (R03815, EC 1.8.1.4). Catalysed by dihydrolipoyl dehydrogenase: lpdA.
4. From the substrate of step 2: Glycine + Tetrahydrofolate => Ammonia + 5,10-Methylenetetrahydrofolate. Glycine + Tetrahydrofolate + NAD+ <=> 5,10-Methylenetetrahydrofolate + Ammonia + CO2 + NADH + H+ (R01221, EC 1.4.1.27). Catalysed by glycine cleavage system P protein (glycine dehydrogenase): gcvP; dihydrolipoyl dehydrogenase: lpdA; glycine cleavage system T protein (aminomethyltransferase): gcvT; glycine cleavage system H protein: gcvH (J3R84_07535).

Further reactions
Links Enzyme N6-(dihydrolipoyl)lysine + 2-Methylpropanoyl-CoA and [Dihydrolipoyllysine-residue (2-methylpropanoyl)transferase] S-(2-methylpropanoyl)dihydrolipoyllysine. 2-Methylpropanoyl-CoA + Enzyme N6-(dihydrolipoyl)lysine <=> CoA + [Dihydrolipoyllysine-residue (2-methylpropanoyl)transferase] S-(2-methylpropanoyl)dihydrolipoyllysine (R02662, EC 2.3.1.168). Catalysed by 2-oxoisovalerate dehydrogenase E2 component (dihydrolipoyl transacylase): J3R84_15800, J3R84_37555.
Links Enzyme N6-(dihydrolipoyl)lysine + (S)-2-Methylbutanoyl-CoA and [Dihydrolipoyllysine-residue (2-methylpropanoyl)transferase] S-(2-methylbutanoyl)dihydrolipoyllysine. (S)-2-Methylbutanoyl-CoA + Enzyme N6-(dihydrolipoyl)lysine <=> CoA + [Dihydrolipoyllysine-residue (2-methylpropanoyl)transferase] S-(2-methylbutanoyl)dihydrolipoyllysine (R03174, EC 2.3.1.168). Catalysed by 2-oxoisovalerate dehydrogenase E2 component (dihydrolipoyl transacylase): J3R84_15800, J3R84_37555.
Links Enzyme N6-(dihydrolipoyl)lysine + 3-Methylbutanoyl-CoA and [Dihydrolipoyllysine-residue (2-methylpropanoyl)transferase] S-(3-methylbutanoyl)dihydrolipoyllysine. 3-Methylbutanoyl-CoA + Enzyme N6-(dihydrolipoyl)lysine <=> CoA + [Dihydrolipoyllysine-residue (2-methylpropanoyl)transferase] S-(3-methylbutanoyl)dihydrolipoyllysine (R04097, EC 2.3.1.168). Catalysed by 2-oxoisovalerate dehydrogenase E2 component (dihydrolipoyl transacylase): J3R84_15800, J3R84_37555.
2-Oxoglutarate + Thiamin diphosphate => 3-Carboxy-1-hydroxypropyl-ThPP. 2-Oxoglutarate + Thiamin diphosphate <=> 3-Carboxy-1-hydroxypropyl-ThPP + CO2 (R00621, EC 1.2.4.2). Catalysed by 2-oxoglutarate dehydrogenase E1 component: J3R84_16550.
3-Carboxy-1-hydroxypropyl-ThPP + Enzyme N6-(lipoyl)lysine <=> [Dihydrolipoyllysine-residue succinyltransferase] S-succinyldihydrolipoyllysine + Thiamin diphosphate (R03316, EC 1.2.4.2). Catalysed by 2-oxoglutarate dehydrogenase E1 component: J3R84_16550.
Links Thiamin diphosphate + 3-Methyl-2-oxobutanoic acid and 2-Methyl-1-hydroxypropyl-ThPP. 3-Methyl-2-oxobutanoic acid + Thiamin diphosphate <=> 2-Methyl-1-hydroxypropyl-ThPP + CO2 (R07599, EC 1.2.4.4). Catalysed by 2-oxoisovalerate dehydrogenase E1 component subunit alpha: J3R84_15790, J3R84_37565; 2-oxoisovalerate dehydrogenase E1 component subunit beta: J3R84_15795, J3R84_37560.
Links 2-Methyl-1-hydroxypropyl-ThPP + Enzyme N6-(lipoyl)lysine and Thiamin diphosphate + [Dihydrolipoyllysine-residue (2-methylpropanoyl)transferase] S-(2-methylpropanoyl)dihydrolipoyllysine. 2-Methyl-1-hydroxypropyl-ThPP + Enzyme N6-(lipoyl)lysine <=> [Dihydrolipoyllysine-residue (2-methylpropanoyl)transferase] S-(2-methylpropanoyl)dihydrolipoyllysine + Thiamin diphosphate (R07600, EC 1.2.4.4). Catalysed by 2-oxoisovalerate dehydrogenase E1 component subunit alpha: J3R84_15790, J3R84_37565; 2-oxoisovalerate dehydrogenase E1 component subunit beta: J3R84_15795, J3R84_37560.
Links Thiamin diphosphate + 4-Methyl-2-oxopentanoate and 3-Methyl-1-hydroxybutyl-ThPP. 4-Methyl-2-oxopentanoate + Thiamin diphosphate <=> 3-Methyl-1-hydroxybutyl-ThPP + CO2 (R07601, EC 1.2.4.4). Catalysed by 2-oxoisovalerate dehydrogenase E1 component subunit alpha: J3R84_15790, J3R84_37565; 2-oxoisovalerate dehydrogenase E1 component subunit beta: J3R84_15795, J3R84_37560.
Links 3-Methyl-1-hydroxybutyl-ThPP + Enzyme N6-(lipoyl)lysine and Thiamin diphosphate + [Dihydrolipoyllysine-residue (2-methylpropanoyl)transferase] S-(3-methylbutanoyl)dihydrolipoyllysine. 3-Methyl-1-hydroxybutyl-ThPP + Enzyme N6-(lipoyl)lysine <=> [Dihydrolipoyllysine-residue (2-methylpropanoyl)transferase] S-(3-methylbutanoyl)dihydrolipoyllysine + Thiamin diphosphate (R07602, EC 1.2.4.4). Catalysed by 2-oxoisovalerate dehydrogenase E1 component subunit alpha: J3R84_15790, J3R84_37565; 2-oxoisovalerate dehydrogenase E1 component subunit beta: J3R84_15795, J3R84_37560.
Links Thiamin diphosphate + (S)-3-Methyl-2-oxopentanoic acid and 2-Methyl-1-hydroxybutyl-ThPP. (S)-3-Methyl-2-oxopentanoic acid + Thiamin diphosphate <=> 2-Methyl-1-hydroxybutyl-ThPP + CO2 (R07603, EC 1.2.4.4). Catalysed by 2-oxoisovalerate dehydrogenase E1 component subunit alpha: J3R84_15790, J3R84_37565; 2-oxoisovalerate dehydrogenase E1 component subunit beta: J3R84_15795, J3R84_37560.
Links 2-Methyl-1-hydroxybutyl-ThPP + Enzyme N6-(lipoyl)lysine and Thiamin diphosphate + [Dihydrolipoyllysine-residue (2-methylpropanoyl)transferase] S-(2-methylbutanoyl)dihydrolipoyllysine. 2-Methyl-1-hydroxybutyl-ThPP + Enzyme N6-(lipoyl)lysine <=> [Dihydrolipoyllysine-residue (2-methylpropanoyl)transferase] S-(2-methylbutanoyl)dihydrolipoyllysine + Thiamin diphosphate (R07604, EC 1.2.4.4). Catalysed by 2-oxoisovalerate dehydrogenase E1 component subunit alpha: J3R84_15790, J3R84_37565; 2-oxoisovalerate dehydrogenase E1 component subunit beta: J3R84_15795, J3R84_37560.
[Dihydrolipoyllysine-residue succinyltransferase] S-glutaryldihydrolipoyllysine => Enzyme N6-(dihydrolipoyl)lysine + Glutaryl-CoA. Glutaryl-CoA + Enzyme N6-(dihydrolipoyl)lysine <=> CoA + [Dihydrolipoyllysine-residue succinyltransferase] S-glutaryldihydrolipoyllysine (R02571, EC 2.3.1.61). Catalysed by 2-oxoglutarate dehydrogenase E2 component (dihydrolipoamide succinyltransferase): odhB (J3R84_16545).
[Dihydrolipoyllysine-residue succinyltransferase] S-succinyldihydrolipoyllysine => Succinyl-CoA + Enzyme N6-(dihydrolipoyl)lysine. Succinyl-CoA + Enzyme N6-(dihydrolipoyl)lysine <=> CoA + [Dihydrolipoyllysine-residue succinyltransferase] S-succinyldihydrolipoyllysine (R02570, EC 2.3.1.61). Catalysed by 2-oxoglutarate dehydrogenase E2 component (dihydrolipoamide succinyltransferase): odhB.

Modules complete in this genome
Glycine cleavage system (M00621)
Pyruvate oxidation, pyruvate => acetyl-CoA (M00307)
Lipoic acid biosynthesis, plants and bacteria, octanoyl-ACP => dihydrolipoyl-E2/H (M00881)
